L-lysine degradation via saccharopine pathway in Malassezia sympodialis ATCC 42132

Class: Amino-acid degradation. Proteins placed by automatic annotation (unreviewed entries).

Other members. Genes: KGD2 (MSYG_4440, M5EC10)
